Araha.12795s0006 targets
Arabidopsis halleri, PlantRegMap

Method: promoter scan with the factor's binding motif, no further support

Genes with the motif in their promoter (120):
Araha.35791s0002, Araha.12759s0001, Araha.5372s0004, Araha.33216s0002, Araha.3212s0003, Araha.2296s0019, Araha.69209s0001, Araha.3451s0008, Araha.48267s0002, Araha.4024s0016, Araha.8578s0002, Araha.4757s0003, Araha.0425s0012, Araha.4229s0004, Araha.1854s0003, Araha.28272s0004, Araha.9118s0003, Araha.1138s0002, Araha.18293s0001, Araha.16220s0005, Araha.41851s0002, Araha.4940s0011, Araha.36939s0001, Araha.5597s0010, Araha.20895s0002,
Araha.12146s0013, Araha.11794s0001, Araha.3105s0047, Araha.3067s0003, Araha.72635s0001, Araha.18120s0001, Araha.15624s0007, Araha.0018s0022, Araha.27034s0002, Araha.32379s0002, Araha.55677s0001, Araha.25974s0004, Araha.11024s0006, Araha.1010s0001, Araha.4353s0010, Araha.1454s0001, Araha.2773s0024, Araha.15624s0008, Araha.40600s0007, Araha.28272s0005, Araha.4881s0014, Araha.5101s0005, Araha.12215s0007, Araha.62366s0001, Araha.5618s0004,
Araha.1832s0003, Araha.1854s0002, Araha.2258s0005, Araha.61945s0001, Araha.6847s0003, Araha.41812s0002, Araha.5287s0002, Araha.1578s0011, Araha.2722s0012, Araha.10656s0011, Araha.8802s0001, Araha.65334s0001, Araha.1084s0034, Araha.71653s0001, Araha.3975s0003, Araha.2717s0006, Araha.39200s0002, Araha.1573s0001, Araha.44086s0001, Araha.2773s0025, Araha.41851s0003, Araha.2977s0006, Araha.1306s0001, Araha.13956s0001, Araha.1929s0005,
Araha.48383s0001, Araha.0620s0008, Araha.7363s0002, Araha.2852s0002, Araha.8678s0011, Araha.40961s0001, Araha.1832s0008, Araha.1541s0001, Araha.3206s0003, Araha.2296s0020, Araha.2119s0001, Araha.8092s0002, Araha.13658s0002, Araha.46337s0001, Araha.6751s0003, Araha.4760s0001, Araha.6236s0008, Araha.6635s0004, Araha.9123s0001, Araha.47651s0002, Araha.2296s0027, Araha.13773s0002, Araha.14758s0005, Araha.23046s0002, Araha.3212s0008,
Araha.11325s0011, Araha.24127s0005, Araha.12575s0006, Araha.0769s0002, Araha.1101s0002, Araha.3669s0003, Araha.18696s0004, Araha.30886s0001, Araha.1932s0002, Araha.3495s0021, Araha.29128s0002, Araha.3205s0030, Araha.43914s0003, Araha.3199s0016, Araha.14846s0001, Araha.16220s0006, Araha.10129s0002, Araha.3179s0014, Araha.12146s0012, Araha.6841s0003
